Exopolysaccharide biosynthesis - Archaeon GW2011_AR20
KEGG pathway arg00543
Organism: Archaeon GW2011_AR20 (Prokaryotes > Archaea > unclassified Archaea)
Derived from the reference map by orthology, which does not show that the pathway is active here.
Only part of this genome's gene assignments is listed here.
Class: Metabolism > Glycan biosynthesis and metabolism

Genes
  QT11_C0001G0456: Glycosyltransferase involved in cell wall biogenesis [K11936; EC 2.4.1.-]
